Glycolysis in Sulfurisphaera tokodaii str. 7

Class: Carbohydrate degradation. Proteins placed by automatic annotation (unreviewed entries).

Sub-pathway: pyruvate from D-glyceraldehyde 3-phosphate
Step 5 of 5: pyruvate kinase (EC 2.7.1.40). Genes: pyk (STK_16170, Q970H8)
  pyruvate + ATP = phosphoenolpyruvate + ADP + H(+) [RHEA:18157]
